Pathway: Naphthalene degradation - Sphaerochaeta pleomorpha
KEGG pathway sgp00626
Organism: Sphaerochaeta pleomorpha (Prokaryotes > Bacteria > Spirochaetota > Sphaerochaeta)
Derived from the reference map by orthology, which does not show that the pathway is active here.
Class: Metabolism > Xenobiotics biodegradation and metabolism

## Reactions
- 1-Hydroxymethylnaphthalene => 1-Naphthaldehyde. 1-Hydroxymethylnaphthalene + NAD+ <=> 1-Naphthaldehyde + NADH + H+ (R06917, EC 1.1.1.1). Catalysed by acetaldehyde dehydrogenase / alcohol dehydrogenase: SpiGrapes_1027.
- (2-Naphthyl)methanol => 2-Naphthaldehyde. (2-Naphthyl)methanol + NAD+ <=> 2-Naphthaldehyde + NADH + H+ (R06927, EC 1.1.1.1). Catalysed by acetaldehyde dehydrogenase / alcohol dehydrogenase: SpiGrapes_1027.
